1-deoxy-D-xylulose 5-phosphate biosynthesis in Stenotrophomonas panacihumi

Class: Metabolic intermediate biosynthesis. Proteins placed by automatic annotation (unreviewed entries).

Sub-pathway: 1-deoxy-D-xylulose 5-phosphate from D-glyceraldehyde 3-phosphate and pyruvate
Step 1 of 1: 1-deoxy-D-xylulose-5-phosphate synthase (EC 2.2.1.7). Genes: dxs (ARC20_05205, A0A0R0AME9)
  D-glyceraldehyde 3-phosphate + pyruvate + H(+) = 1-deoxy-D-xylulose 5-phosphate + CO2 [RHEA:12605]
